TCA cycle in Frankia casuarinae CcI3
Subsystem of EMBL GEMs Frankia casuarinae CcI3, a genome-scale metabolic model of Frankia casuarinae CcI3. It holds 4 reactions and 5 genes.
The model file names no subsystems; reactions are grouped by the subsystem or pathway that their identifiers have in BiGG, VMH, KEGG or MetaCyc, so a group may be only a fragment of its pathway.

1. 2-oxoglutarate synthase (rev) (OOR3r), EC 1.2.7.3
   2-Oxoglutarate + CoA + H+ + Oxidized ferredoxin → CO2 + Succinyl-CoA + Reduced ferredoxin  (cytosol)

2. Pyruvate carboxylase (PC), EC 6.4.1.1
   ATP + Bicarbonate + Pyruvate → ADP + H+ + Oxaloacetate + Phosphate  (cytosol)
   Genes: WP_011434782.1 or WP_011435761.1 or WP_011438140.1

3. Pyruvate dehydrogenase (dihydrolipoamide dehydrogenase) reversible (PDHcr), EC 1.8.1.4
   NAD+ + Dihydrolipoamide → H+ + NADH + Lipoamide  (cytosol)
   Genes: WP_011435149.1 and WP_011435389.1

4. Oxoglutarate dehydrogenase (lipoamide) (AKGDa), EC 1.2.4.2
   2-Oxoglutarate + H+ + Lipoamide ⇌ CO2 + S Succinyldihydrolipoamide  (cytosol)

Genes: WP_011434782.1, WP_011435761.1, WP_011438140.1, WP_011435149.1, WP_011435389.1